GMP biosynthesis in Marinobacter persicus

Class: Purine metabolism. Proteins placed by automatic annotation (unreviewed entries).

Sub-pathway: GMP from XMP (L-Gln route)
Step 1 of 1: GMP synthase (glutamine-hydrolyzing) (EC 6.3.5.2). Genes: guaA (SAMN05216429_105103, A0A1I3TPT9)
  XMP + L-glutamine + ATP + H2O = GMP + L-glutamate + AMP + diphosphate + 2 H(+) [RHEA:11680]
